AGORA2 Paeniclostridium sordellii R32921, a genome-scale metabolic model of Paeniclostridium sordellii R32921: subsystems with one or two reactions
Reactions are grouped by the subsystem they have in other AGORA2 strains.

Benzoate degradation
- CoA + 3-Oxoadipyl-CoA => Acetyl-CoA + Succinyl-CoA in the cytoplasm. 3-oxoadipyl-CoA thiolase (EC 2.3.1.174), no gene assigned.

Tyrosine metabolism
- 5-Carboxy-2-oxohept-3-enedioate + H+ => 2-Hydroxyhepta-2-4-dienedioate + CO2 in the cytoplasm. 5 carboxy 2 oxohept 3 enedioate decarboxylation (EC 4.1.1.68), encoded by Paeniclostridium_sordellii_R32921__.RAST.CDS.1558.
- 2-Oxoglutarate + L-tyrosine <=> 3-(4-hydroxyphenyl)pyruvate + L-glutamate in the cytoplasm. Tyrosine Transaminase (EC 2.6.1.1, 2.6.1.5, 2.6.1.57, 2.6.1.9), encoded by Paeniclostridium_sordellii_R32921__.RAST.CDS.2539 or Paeniclostridium_sordellii_R32921__.RAST.CDS.2779 or Paeniclostridium_sordellii_R32921__.RAST.CDS.259 or Paeniclostridium_sordellii_R32921__.RAST.CDS.911 or Paeniclostridium_sordellii_R32921__.RAST.CDS.2293 or Paeniclostridium_sordellii_R32921__.RAST.CDS.2599 or Paeniclostridium_sordellii_R32921__.RAST.CDS.420 or Paeniclostridium_sordellii_R32921__.RAST.CDS.3278 or Paeniclostridium_sordellii_R32921__.RAST.CDS.598 or Paeniclostridium_sordellii_R32921__.RAST.CDS.259.

Pentose and glucuronate interconversions
- L-arabinitol + NADP+ <=> L-arabinose + H+ + NADPH in the cytoplasm. L-arabinitol:NADP oxidoreductase (EC 1.1.1.21), encoded by Paeniclostridium_sordellii_R32921__.RAST.CDS.2433 or Paeniclostridium_sordellii_R32921__.RAST.CDS.1882.

Tryptophan metabolism
- 2 Acetyl-CoA <=> Acetoacetyl-CoA + CoA in the cytoplasm. Acetyl Coenzyme A C-Acetyltransferase (EC 2.3.1.9), no gene assigned.
- H2O + L-tryptophan => Indole + Ammonium + Pyruvate in the cytoplasm. Tryptophanase (L-tryptophan) irreversible, encoded by Paeniclostridium_sordellii_R32921__.RAST.CDS.2240.

Fatty acid oxidation
- acyl carrier protein + Acetyl-CoA <=> Acetyl-ACP + CoA in the cytoplasm. Acetyl Coenzyme A Acp Transacylase (EC 2.3.1.38), encoded by Paeniclostridium_sordellii_R32921__.RAST.CDS.187 and Paeniclostridium_sordellii_R32921__.RAST.CDS.182.
- acyl carrier protein + Malonyl-CoA <=> CoA + Malonyl-[acyl-carrier protein] in the cytoplasm. Malonyl Coenzyme A-Acp Transacylase (EC 2.3.1.85), encoded by Paeniclostridium_sordellii_R32921__.RAST.CDS.184.

Glutathione metabolism
- L-cysteinylglycine + H2O => L-cysteine + Glycine in the cytoplasm. Alanyl Aminopeptidase (Cys-Gly) (EC 3.4.11.1, 3.4.11.2, 3.4.11.23, 3.4.13.-, 3.4.13.18), encoded by Paeniclostridium_sordellii_R32921__.RAST.CDS.3369 or Paeniclostridium_sordellii_R32921__.RAST.CDS.1777 or Paeniclostridium_sordellii_R32921__.RAST.CDS.2337 or Paeniclostridium_sordellii_R32921__.RAST.CDS.883 or Paeniclostridium_sordellii_R32921__.RAST.CDS.235 or Paeniclostridium_sordellii_R32921__.RAST.CDS.2889 or Paeniclostridium_sordellii_R32921__.RAST.CDS.1166.
- L-cysteinylglycine + L-glutamate => Reduced glutathione + H2O in the cytoplasm. Gamma-glutamyltransferase (EC 2.3.2.2), no gene assigned.

Sulfur metabolism
- 3 Oxidized ferredoxin + 3 H2O + Hydrogen sulfide <=> 3 Reduced ferredoxin + 2 H+ + Sulfite in the cytoplasm. Sulfite reductase (ferredoxin) (EC 1.8.7.1), encoded by Paeniclostridium_sordellii_R32921__.RAST.CDS.801.
- H+ + NADPH + Oxidized thioredoxin <=> NADP+ + Reduced thioredoxin in the cytoplasm. Thioredoxin reductase (EC 1.8.1.9), encoded by Paeniclostridium_sordellii_R32921__.RAST.CDS.525 or Paeniclostridium_sordellii_R32921__.RAST.CDS.7 or Paeniclostridium_sordellii_R32921__.RAST.CDS.1486 or Paeniclostridium_sordellii_R32921__.RAST.CDS.288.

tRNA Charging
- L-Glutamyl-tRNA(Glu) + H+ + NADPH => L-Glutamate 1-semialdehyde + NADP+ + tRNA (Glu) in the cytoplasm. glutamyl-tRNA reductase (EC 1.2.1.70), encoded by Paeniclostridium_sordellii_R32921__.RAST.CDS.3347.
- ATP + L-glutamate + tRNA (Glu) => AMP + L-Glutamyl-tRNA(Glu) + Diphosphate in the cytoplasm. Glutamyl-tRNA synthetase (EC 6.1.1.17), encoded by Paeniclostridium_sordellii_R32921__.RAST.CDS.28.

Tetrahydrobiopterin metabolism
- GTP + H2O => 7,8-dihydroneopterin 3-triphosphate(4-) + Formate + H+ in the cytoplasm. GTP Cyclohydrolase I (EC 3.5.4.16), encoded by Paeniclostridium_sordellii_R32921__.RAST.CDS.1700.

Miscellaneous
- CO2 + H2O <=> H+ + Bicarbonate in the cytoplasm. Carboxylic Acid Dissociation (EC 4.2.1.1), encoded by Paeniclostridium_sordellii_R32921__.RAST.CDS.3056.

Naphthalene degradation
- 2-Methylnaphthalene + Fumarate => Naphthyl-2-methyl-succinic acid in the cytoplasm. Spore photoproduct lyase (EC 4.1.99.-), encoded by Paeniclostridium_sordellii_R32921__.RAST.CDS.1970.

Unassigned
- H+ + Oxaloacetate => CO2 + Pyruvate in the cytoplasm. Oxaloacetate Decarboxylase (EC 1.1.1.38, 1.1.1.40, 4.1.1.-, 4.1.1.3), encoded by Paeniclostridium_sordellii_R32921__.RAST.CDS.515 or Paeniclostridium_sordellii_R32921__.RAST.CDS.518 or Paeniclostridium_sordellii_R32921__.RAST.CDS.1745.

Oxidative phosphorylation
- H2O + Diphosphate => H+ + 2 phosphate in the cytoplasm. Inorganic Diphosphatase (EC 3.6.1.1), encoded by Paeniclostridium_sordellii_R32921__.RAST.CDS.2953.

Lipoate metabolism
- ATP + Lipoate <=> lipoyl-AMP(1-) + Diphosphate in the cytoplasm. RE1944 (EC 2.3.1.65), encoded by Paeniclostridium_sordellii_R32921__.RAST.CDS.2863.

Biosynthesis of siderophore group nonribosomal peptides
- Isochorismate => Pyruvate + Salicylic acid, o-Hydroxybenzoic acid in the cytoplasm. Isochorismate pyruvate-lyase (salicylate-forming) (EC 4.1.99.-), encoded by Paeniclostridium_sordellii_R32921__.RAST.CDS.1970.

Selenoamino acid metabolism
- ATP + H2O + Selenide => AMP + phosphate + Selenophosphate in the cytoplasm. Selenophosphate Synthase (EC 2.7.9.3), encoded by Paeniclostridium_sordellii_R32921__.RAST.CDS.2483.

ROS detoxification
- 2 H+ + 2 superoxide => Hydrogen peroxide + O2 in the cytoplasm. Superoxide Dismutase (EC 1.15.1.1), encoded by Paeniclostridium_sordellii_R32921__.RAST.CDS.718 or Paeniclostridium_sordellii_R32921__.RAST.CDS.750.
- Hydrogen peroxide + Reduced thioredoxin => 2 H2O + Oxidized thioredoxin in the cytoplasm. hydrogen peroxide reductase (thioredoxin) (EC 1.11.1.7), encoded by Paeniclostridium_sordellii_R32921__.RAST.CDS.8 or Paeniclostridium_sordellii_R32921__.RAST.CDS.289 or Paeniclostridium_sordellii_R32921__.RAST.CDS.524.

Others
- H2O + Peptide-L-methionine + Oxidized thioredoxin <=> Peptide-L-methionine (R)-S-oxide + Reduced thioredoxin in the cytoplasm. Peptide-methionine thioredoxin-disulfide S-oxidoreductase, encoded by Paeniclostridium_sordellii_R32921__.RAST.CDS.3064.